GMP biosynthesis in Fusarium gaditjirri

Class: Purine metabolism. Proteins placed by automatic annotation (unreviewed entries).

Sub-pathway: GMP from XMP (L-Gln route)
Step 1 of 1: GMP synthase (glutamine-hydrolyzing) (EC 6.3.5.2). Genes: FGADI_7487 (A0A8H4T4Y7)
  XMP + L-glutamine + ATP + H2O = GMP + L-glutamate + AMP + diphosphate + 2 H(+) [RHEA:11680]
